AGORA2 Anaerofustis stercorihominis DSM 17244: Aminosugar metabolism
Organism: Anaerofustis stercorihominis DSM 17244
5 reactions and 3 genes.

reaction | equation | compartment | EC | gene rule | PMID
UDP-N-Acetylglucosamine Diphosphorylase | N-Acetyl-D-glucosamine 1-phosphate + H+ + UTP -> Diphosphate + UDP-N-acetyl-alpha-D-glucosamine(2-) | cytosol | 2.7.7.23 | 445971.6.2075_5_4.peg | -
UDP-N-acetylglucosamine 2-epimerase | UDP-N-acetyl-alpha-D-glucosamine(2-) <-> UDP-N-acetyl-D-mannosamine | cytosol | 5.1.3.14 | - | -
beta-1,4-N-acetylmannosaminyltransferase | UDP-N-acetyl-D-mannosamine + Undecaprenyl diphospho N-acetyl-glucosamine <-> N-Acetyl-beta-D-mannosaminyl-1,4-N-acetyl-D- glucosaminyldiphosphoundecaprenol + H+ + UDP | cytosol | 2.4.1.187 | - | -
UDP-N-Acetylglucosamine 4-Epimerase | UDP-N-acetyl-alpha-D-glucosamine(2-) <-> UDP-N-acetyl-D-galactosamine(2-) | cytosol | 5.1.3.7 | - | -
UDP-N-acetylglucosamine 1-carboxyvinyltransferase (EC 2.5.1.7) | Phosphoenolpyruvate + UDP-N-acetyl-alpha-D-glucosamine(2-) <-> phosphate + UDP-N-acetyl-3-O-(1-carboxyvinyl)-D-glucosamine | cytosol | 2.5.1.7 | 6666666.58838.peg.959 or 6666666.58838.peg.1818 | -

Genes: 6666666.58838.peg.959, 6666666.58838.peg.1818, 445971.6.2075_5_4.peg